A KEGG organism pathway
Organism: Lactobacillus johnsonii DPC 6026 (Prokaryotes > Bacteria > Bacilli > Lactobacillus)
Derived from the reference map by orthology, which does not show that the pathway is active here.

[Reaction sequence 1 (genes listed for only part of it)]
1. Phosphatidate => CDP-diacylglycerol. CTP + Phosphatidate <=> Diphosphate + CDP-diacylglycerol (R01799, EC 2.7.7.41). Catalysed by phosphatidate cytidylyltransferase: LJP_0734.
2. CDP-diacylglycerol => Phosphatidylserine. Reaction R01800. No gene is listed for this step.
3. Phosphatidylserine => Phosphatidylethanolamine. Phosphatidylserine <=> Phosphatidylethanolamine + CO2 (R02055, EC 4.1.1.65). Catalysed by phosphatidylserine decarboxylase: LJP_0543c, LJP_0545c.

[Further reactions]
1,2-Diacyl-sn-glycerol => Phosphatidate. ATP + 1,2-Diacyl-sn-glycerol <=> ADP + Phosphatidate (R02240, EC 2.7.1.107). Catalysed by diacylglycerol kinase (ATP): LJP_1465c.
sn-Glycero-3-phosphocholine => sn-Glycerol 3-phosphate + Choline. sn-Glycero-3-phosphocholine + H2O <=> Choline + sn-Glycerol 3-phosphate (R01030, EC 3.1.4.46). Catalysed by glycerophosphoryl diester phosphodiesterase: LJP_1678c, LJP_0486c.
sn-Glycerol 3-phosphate <=> Glycerone phosphate. sn-Glycerol 3-phosphate + NAD+ <=> Glycerone phosphate + NADH + H+ (R00842, EC 1.1.1.94). Catalysed by glycerol-3-phosphate dehydrogenase (NAD(P)+): LJP_1302c.
1-Acyl-sn-glycerol 3-phosphate => Phosphatidate. Phosphatidate + CoA <=> 1-Acyl-sn-glycerol 3-phosphate + Acyl-CoA (R02241, EC 2.3.1.51). Catalysed by 1-acyl-sn-glycerol-3-phosphate acyltransferase: LJP_0727c.
sn-Glycerol 3-phosphate <=> Glycerone phosphate. sn-Glycerol 3-phosphate + NADP+ <=> Glycerone phosphate + NADPH + H+ (R00844, EC 1.1.1.94). Catalysed by glycerol-3-phosphate dehydrogenase (NAD(P)+): LJP_1302c.
sn-Glycerol 3-phosphate => CDP-glycerol. CTP + sn-Glycerol 3-phosphate <=> Diphosphate + CDP-glycerol (R00856, EC 2.7.7.39). Catalysed by glycerol-3-phosphate cytidylyltransferase: LJP_1487.
sn-Glycerol 3-phosphate => 1-Acyl-sn-glycerol 3-phosphate. Acyl phosphate + sn-Glycerol 3-phosphate <=> 1-Acyl-sn-glycerol 3-phosphate + Orthophosphate (R12241, EC 2.3.1.275). Catalysed by acyl phosphate:glycerol-3-phosphate acyltransferase: LJP_0991, LJP_0179.
sn-Glycero-3-phosphoethanolamine => Ethanolamine + sn-Glycerol 3-phosphate. sn-Glycero-3-phosphoethanolamine + H2O <=> Ethanolamine + sn-Glycerol 3-phosphate (R01470, EC 3.1.4.46). Catalysed by glycerophosphoryl diester phosphodiesterase: LJP_1678c, LJP_0486c.
CDP-diacylglycerol => Phosphatidylglycerophosphate. CDP-diacylglycerol + sn-Glycerol 3-phosphate <=> CMP + Phosphatidylglycerophosphate (R01801, EC 2.7.8.5). Catalysed by CDP-diacylglycerol---glycerol-3-phosphate 3-phosphatidyltransferase: LJP_1315c.
Phosphatidylglycerol => Cardiolipin. 2 Phosphatidylglycerol <=> Cardiolipin + Glycerol (R07390, EC 2.7.8.-). Catalysed by cardiolipin synthase A/B: LJP_0757c, LJP_0101c.

[Compounds on the reference map, across all species]
sn-Glycerol 3-phosphate; Phosphatidylethanolamine; sn-Glycerol 1-phosphate; sn-Glycero-3-phosphocholine; 1-Acyl-sn-glycerol 3-phosphate; 1-Phosphatidyl-D-myo-inositol; N-Methylethanolamine phosphate; sn-Glycero-3-phosphoethanolamine; Phosphatidyl-N-methylethanolamine; Acylglycerone phosphate; 1-Acylglycerophosphoinositol; L-Serine-phosphoethanolamine; Phosphatidylglycerophosphate; 2-Acyl-sn-glycerol 3-phosphate; 1-Acyl-sn-glycero-3-phosphocholine; 2-Acyl-sn-glycero-3-phosphocholine; Phosphatidyl-N-dimethylethanolamine; 1-Acyl-sn-glycero-3-phosphoethanolamine; 3-(O-Geranylgeranyl)-sn-glycerol 1-phosphate; 2,3-Bis-(O-geranylgeranyl)-sn-glycerol 1-phosphate; 2-Acyl-sn-glycero-3-phosphoethanolamine; 2-Acyl-sn-glycero-3-phosphoserine; Aminoacyl-phosphatidylglycerol; Phosphodimethylethanolamine; CDP-2,3-bis-(O-geranylgeranyl)-sn-glycerol; 1-Acyl-sn-glycero-3-phosphoserine; 1-Acyl-sn-glycero-3-phosphoglycerol; Diacylglycerylhomoserine; Diacylglyceryl-N,N,N-trimethylhomoserine; 2,3-Bis-(O-geranylgeranyl)-sn-glycero-1-phospho-L-serine; 2,3-Bis-(O-phytanyl)-sn-glycerol 1-phosphate; Heptaprenylglyceryl phosphate; Diacetylheptaprenylglycerol

The pathway described above: Glycerophospholipid metabolism - Lactobacillus johnsonii DPC 6026
KEGG pathway ljh00564
Class: Metabolism > Lipid metabolism

[Related pathways]
Glycine, serine and threonine metabolism
